Organism: Allokutzneria albata. Proteins placed by automatic annotation (unreviewed entries).

Sub-pathway: L-tryptophan from chorismate
Step 1 of 5: anthranilate synthase (EC 4.1.3.27). Genes: trpE (SAMN04489726_3865, A0A1G9WYB8)
  chorismate + L-glutamine = anthranilate + pyruvate + L-glutamate + H(+) [RHEA:21732]
Step 2 of 5: anthranilate phosphoribosyltransferase (EC 2.4.2.18). Genes: trpD (SAMN04489726_7351, A0A1H0CPT9)
  N-(5-phospho-beta-D-ribosyl)anthranilate + diphosphate = 5-phospho-alpha-D-ribose 1-diphosphate + anthranilate [RHEA:11768]
Step 3 of 5: phosphoribosylanthranilate isomerase (EC 5.3.1.24). Genes: trpF (SAMN04489726_3465, A0A1G9W9N8)
  N-(5-phospho-beta-D-ribosyl)anthranilate = 1-(2-carboxyphenylamino)-1-deoxy-D-ribulose 5-phosphate [RHEA:21540]
Step 4 of 5: indole-3-glycerol-phosphate synthase (EC 4.1.1.48). Genes: trpC (SAMN04489726_3863, A0A1G9WX47)
  1-(2-carboxyphenylamino)-1-deoxy-D-ribulose 5-phosphate + H(+) = (1S,2R)-1-C-(indol-3-yl)glycerol 3-phosphate + CO2 + H2O [RHEA:23476]
Step 5 of 5: tryptophan synthase (EC 4.2.1.20). Genes: trpA (SAMN04489726_3861, A0A1G9WX52), trpB (SAMN04489726_3862, A0A1G9WXP5)
  (1S,2R)-1-C-(indol-3-yl)glycerol 3-phosphate + L-serine = D-glyceraldehyde 3-phosphate + L-tryptophan + H2O [RHEA:10532]

Pathway: L-tryptophan biosynthesis (amino-acid biosynthesis) in Allokutzneria albata.
